GMP biosynthesis via salvage pathway in Mesorhizobium neociceri

Class: Purine metabolism. Proteins placed by automatic annotation (unreviewed entries).

Sub-pathway: GMP from guanine
Step 1 of 1: hypoxanthine phosphoribosyltransferase (EC 2.4.2.8); xanthine phosphoribosyltransferase (EC 2.4.2.22). Genes: gpt (H0241_30910, A0A838BDH7)
  IMP + diphosphate = hypoxanthine + 5-phospho-alpha-D-ribose 1-diphosphate [RHEA:17973]
  GMP + diphosphate = guanine + 5-phospho-alpha-D-ribose 1-diphosphate [RHEA:25424]
  XMP + diphosphate = xanthine + 5-phospho-alpha-D-ribose 1-diphosphate [RHEA:10800]
